Transport, Vacuolar in Pseudomonas entomophila L48
Subsystem of KBase model GCF_000026105.1, a genome-scale metabolic model of Pseudomonas entomophila L48. It holds 3 reactions and 11 genes.
The model file names no subsystems; reactions are grouped by the subsystem or pathway that their identifiers have in BiGG, VMH, KEGG or MetaCyc, so a group may be only a fragment of its pathway.

1. H2Ot5
   H2O [cytosol] => H2O [extracellular space]

2. GLUt2
   L-Glutamate [extracellular space] + H+ [extracellular space] <=> L-Glutamate [cytosol] + H+ [cytosol]
   Genes: gltP

3. L-lysine transport out via proton antiport reversible
   L-Lysine [cytosol] + H+ [extracellular space] <=> L-Lysine [extracellular space] + H+ [cytosol]
   Genes: PSEEN_RS15575 and PSEEN_RS09420 and PSEEN_RS05220 and PSEEN_RS15395 and PSEEN_RS14625 and PSEEN_RS15435 and PSEEN_RS10130 and PSEEN_RS09305 and PSEEN_RS10705 and PSEEN_RS13480

Genes: gltP, PSEEN_RS15575, PSEEN_RS09420, PSEEN_RS05220, PSEEN_RS15395, PSEEN_RS14625, PSEEN_RS15435, PSEEN_RS10130, PSEEN_RS09305, PSEEN_RS10705, PSEEN_RS13480